# TEC
Organism: Homo sapiens
Evidence: text mining, prediction, high-throughput screens or automatic expansion of pathway diagrams; not curated as such by hand
Identifier: P42680
Protein name: Tyrosine-protein kinase Tec

Text-mined or predicted regulation:
- HCK (Tyrosine-protein kinase HCK) acts on TEC [NetworKIN; PMID 17570479]
- IGF1R (Insulin-like growth factor 1 receptor) acts on TEC [NetworKIN; PMID 17570479]
- Signalling regulators without a cited paper, each acts on TEC: BLNK, LAT [Li2012]
- NR4A3 (Nuclear receptor subfamily 4 group A member 3) induces transcription of TEC [ExTRI; PMID 22739199, 9177279]
- SP1 (Transcription factor Sp1) induces transcription of TEC [ExTRI; PMID 19843184, 9177279]
- JUN (Transcription factor Jun) induces transcription of TEC [ExTRI; PMID 11097837]
- NFKB1 complex induces transcription of TEC [ExTRI; PMID 19843184]
- NFKB1+NFKB2 complex induces transcription of TEC [ExTRI; PMID 19843184]
- NFKB1+REL complex induces transcription of TEC [ExTRI; PMID 19843184]
- NFKB1+RELA complex induces transcription of TEC [ExTRI; PMID 19843184]
- NFKB1+RELB complex induces transcription of TEC [ExTRI; PMID 19843184]
- NFKB2 complex induces transcription of TEC [ExTRI; PMID 19843184]
- NFKB2+REL complex induces transcription of TEC [ExTRI; PMID 19843184]
- NFKB2+RELA complex induces transcription of TEC [ExTRI; PMID 19843184]
- NFKB2+RELB complex induces transcription of TEC [ExTRI; PMID 19843184]
- NRG1 (Pro-neuregulin-1, membrane-bound isoform) induces transcription of TEC [ExTRI; PMID 15485921]
- REL complex induces transcription of TEC [ExTRI; PMID 19843184]
- RELA complex induces transcription of TEC [ExTRI; PMID 19843184]
- RELA (Transcription factor p65) induces transcription of TEC [ExTRI; PMID 19843184]
- RELA+RELB complex induces transcription of TEC [ExTRI; PMID 19843184]
- RELB complex induces transcription of TEC [ExTRI; PMID 19843184]
- REL+RELA complex induces transcription of TEC [ExTRI; PMID 19843184]
- REL+RELB complex induces transcription of TEC [ExTRI; PMID 19843184]
- Transcription factors without a cited paper, each regulates transcription of TEC: ATF7, BACH2, BCL6, BHLHE40, CREB3, CREM, ELF3, ESR2, FOSL1, GATA1, GFI1B, GTF2B, HMBOX1, HOXA9, IKZF1, IRF4, JUNB, KLF4, MAFB, MEF2A, MEIS2, NFE2, NFE2L1, NFE2L2, NR4A1, PBX2, PKNOX1, RUNX3, SMAD1, SOX6, STAT5A, STAT5B, TERF1, ZEB2, ZNF24 [ReMap, DoRothEA confidence D]; CTCF, EGR1, ESR1, ETS1, FOS, STAT1, TFAP2C [PAZAR, DoRothEA confidence D]; MAFF [JASPAR, ReMap, DoRothEA confidence C]; MAFG [HOCOMOCO, JASPAR, ReMap, DoRothEA confidence C]; TAL1 [PAZAR, ReMap, DoRothEA confidence B]